Citric Acid Cycle in Thauera terpenica 58Eu
Subsystem of EMBL GEMs Thauera terpenica 58Eu, a genome-scale metabolic model of Thauera terpenica 58Eu. It holds 12 reactions and 15 genes.
The model file names no subsystems; reactions are grouped by the subsystem or pathway that their identifiers have in BiGG, VMH, KEGG or MetaCyc, so a group may be only a fragment of its pathway.

1. Oxoglutarate dehydrogenase (dihydrolipoamide S-succinyltransferase) (AKGDb), EC 2.3.1.61
   CoA + S Succinyldihydrolipoamide => Succinyl-CoA + Dihydrolipoamide  (cytosol)
   Genes: WP_021248783.1

2. Succinyl-CoA synthetase (ADP-forming) (SUCOAS), EC 6.2.1.5
   ATP + CoA + Succinate <=> ADP + Phosphate + Succinyl-CoA  (cytosol)
   Genes: WP_021249717.1 and WP_021249718.1

3. Fumarase (FUM), EC 4.2.1.2
   Fumarate + H2O <=> L-Malate  (cytosol)
   Genes: WP_021249178.1 or WP_021250879.1

4. Malate dehydrogenase (MDH), EC 1.1.1.37
   L-Malate + NAD+ <=> H+ + NADH + Oxaloacetate  (cytosol)
   Genes: WP_031346577.1

5. Citrate synthase (CS), EC 2.3.3.3
   Acetyl-CoA + H2O + Oxaloacetate => Citrate + CoA + H+  (cytosol)
   Genes: WP_021248785.1

6. Aconitase (ACONT), EC 4.2.1.3
   Citrate <=> Isocitrate  (cytosol)
   Genes: WP_021249803.1 or WP_031346091.1

7. Aconitase (half-reaction B, Isocitrate hydro-lyase) (ACONTb), EC 4.2.1.3
   Cis-Aconitate + H2O <=> Isocitrate  (cytosol)
   Genes: WP_021249803.1

8. Isocitrate dehydrogenase (NADP) (ICDHyr), EC 1.1.1.42
   Isocitrate + NADP+ <=> 2-Oxoglutarate + CO2 + NADPH  (cytosol)
   Genes: WP_021250379.1

9. 2-Oxogluterate dehydrogenase (AKGDH), EC 2.3.1.61
   2-Oxoglutarate + CoA + NAD+ => CO2 + NADH + Succinyl-CoA  (cytosol)
   Genes: (WP_021248782.1 and WP_021248783.1 and WP_031346569.1) or (WP_021248783.1 and WP_021249498.1 and WP_031346569.1)

10. Aconitase (half-reaction A, Citrate hydro-lyase) (ACONTa), EC 4.2.1.3
   Citrate <=> Cis-Aconitate + H2O  (cytosol)
   Genes: WP_021249803.1

11. Citrate lyase (CITL), EC 4.1.3.6
   Citrate => Acetate + Oxaloacetate  (cytosol)
   Genes: WP_021249885.1

12. Succinate dehydrogenase (SUCD1), EC 1.3.5.1
   FADH2 + Fumarate => FAD + Succinate  (cytosol)
   Genes: WP_031347229.1